Arginine and proline metabolism in Actinomyces suimastitidis DSM 15538
Subsystem of EMBL GEMs Actinomyces suimastitidis DSM 15538, a genome-scale metabolic model of Actinomyces suimastitidis DSM 15538. It holds 17 reactions and 16 genes.
The model file names no subsystems; reactions are grouped by the subsystem or pathway that their identifiers have in BiGG, VMH, KEGG or MetaCyc, so a group may be only a fragment of its pathway.

- N2-Acetyl-L-ornithine + 2-Oxoglutarate ⇌ N-Acetyl-L-glutamate 5-semialdehyde + L-Glutamate in the cytosol. Acetylornithine transaminase (EC 2.6.1.11), encoded by WP_026460178.1.
- N-Acetyl-L-glutamate 5-semialdehyde + Nicotinamide adenine dinucleotide phosphate + Phosphate ⇌ N-Acetyl-L-glutamyl 5-phosphate + H+ + Nicotinamide adenine dinucleotide phosphate - reduced in the cytosol. N-acetyl-g-glutamyl-phosphate reductase (EC 1.2.1.38), encoded by WP_034284922.1.
- N-Acetyl-L-glutamate 5-semialdehyde + H2O → Acetate + L-Glutamate 5-semialdehyde in the cytosol. N-acetylornithine deacetylase, no gene assigned.
- L-Glutamate 5-semialdehyde → 1-Pyrroline-5-carboxylate + H+ + H2O in the cytosol. L-glutamate 5-semialdehyde dehydratase (spontaneous), spontaneous (no gene).
- 1-Pyrroline-5-carboxylate + 2 H2O + Nicotinamide adenine dinucleotide → L-Glutamate + H+ + Nicotinamide adenine dinucleotide - reduced in the cytosol. 1-pyrroline-5-carboxylate dehydrogenase (EC 1.5.1.12), encoded by WP_026461036.1.
- Acetyl-CoA + L-Glutamate → N-Acetyl-L-glutamate + Coenzyme A + H+ in the cytosol. N-acetylglutamate synthase (EC 2.3.1.1), encoded by WP_026459935.1 or WP_026460177.1.
- N-Acetyl-L-glutamate + ATP → N-Acetyl-L-glutamyl 5-phosphate + ADP in the cytosol. Acetylglutamate kinase (EC 2.7.2.8), encoded by WP_051259359.1.
- ATP + L-Glutamate → ADP + L-Glutamate 5-phosphate in the cytosol. Glutamate 5-kinase (EC 2.7.2.11), encoded by WP_034285708.1.
- L-Glutamate 5-phosphate + H+ + Nicotinamide adenine dinucleotide phosphate - reduced → L-Glutamate 5-semialdehyde + Nicotinamide adenine dinucleotide phosphate + Phosphate in the cytosol. Glutamate-5-semialdehyde dehydrogenase (EC 1.2.1.41), encoded by WP_026460924.1.
- L-Glutamate 5-phosphate + H+ + Nicotinamide adenine dinucleotide - reduced → L-Glutamate 5-semialdehyde + Nicotinamide adenine dinucleotide + Phosphate in the cytosol. Glutamate 5 semialdehyde dehydrogenase (EC 1.2.1.41), encoded by WP_026460924.1.
- 1-Pyrroline-5-carboxylate + 2 H+ + Nicotinamide adenine dinucleotide phosphate - reduced → Nicotinamide adenine dinucleotide phosphate + L-Proline in the cytosol. Pyrroline-5-carboxylate reductase (EC 1.5.1.2), encoded by WP_026460779.1.
- Flavin adenine dinucleotide oxidized + L-Proline → 1-Pyrroline-5-carboxylate + Flavin adenine dinucleotide reduced + H+ in the cytosol. Proline dehydrogenase (EC 1.5.99.8), encoded by WP_026461036.1.
- 2 ATP + L-Glutamine + H2O + Bicarbonate → 2 ADP + Carbamoyl phosphate + L-Glutamate + 2 H+ + Phosphate in the cytosol. Carbamoyl-phosphate synthase (glutamine-hydrolysing) (EC 6.3.5.5), encoded by WP_026461082.1 or WP_026461083.1.
- Carbamoyl phosphate + Ornithine ⇌ L-Citrulline + H+ + Phosphate in the cytosol. Ornithine carbamoyltransferase (EC 2.1.3.3), encoded by WP_026460556.1 or WP_026460561.1.
- L-Aspartate + ATP + L-Citrulline → AMP + N(omega)-(L-Arginino)succinate + H+ + Diphosphate in the cytosol. Argininosuccinate synthase (EC 6.3.4.5), encoded by WP_026460180.1.
- N(omega)-(L-Arginino)succinate ⇌ L-Arginine + Fumarate in the cytosol. Argininosuccinate lyase (EC 4.3.2.1), encoded by WP_026460181.1.
- H2O + Nicotinamide adenine dinucleotide phosphate + Succinic semialdehyde → 2 H+ + Nicotinamide adenine dinucleotide phosphate - reduced + Succinate in the cytosol. Succinate-semialdehyde dehydrogenase (NADP) (EC 1.2.1.79), encoded by WP_051259336.1.